D-alanine biosynthesis in Faecalicoccus pleomorphus

Class: Amino-acid biosynthesis. Proteins placed by automatic annotation (unreviewed entries).

Sub-pathway: D-alanine from L-alanine
Step 1 of 1: alanine racemase (EC 5.1.1.1). Genes: alr (NCTC11087_02075, A0A380LMY3)
  L-alanine = D-alanine [RHEA:20249]
